MapMan bin: Plant reproduction > fertilization > karyogamy factor (GEX1)
Species: Cucumis sativus
Database: MapMan bin assignment (MapMan store resource 536)
Identifier: 28.3.6
Parent bin: Plant reproduction > fertilization

Genes assigned to this bin (2):
- csav3_3g017990
- csav3_4g000640
